RNA polymerase - Thermosipho africanus
KEGG pathway taf03020
Organism: Thermosipho africanus (Prokaryotes > Bacteria > Thermotogota > Thermosipho)
Derived from the reference map by orthology, which does not show that the pathway is active here.
Class: Genetic Information Processing > Transcription

Genes:
rpoB (THA_1345): DNA-directed RNA polymerase, beta subunit [K03043; EC 2.7.7.6]
THA_1344: DNA-directed RNA polymerase beta' chain [K03046; EC 2.7.7.6]
rpoA (THA_1242): DNA-directed RNA polymerase, alpha subunit [K03040; EC 2.7.7.6]
rpoZ (THA_330): DNA-directed RNA polymerase, omega subunit [K03060; EC 2.7.7.6]
